Glycosylphosphatidylinositol-anchor biosynthesis in Prauserella muralis

Class: Glycolipid biosynthesis. Proteins placed by automatic annotation (unreviewed entries).

Other members. Genes: BAY60_23660 (A0A2V4AQB7), BAY60_05385 (A0A2V4B926)
